# AMHR2
Organism: Sus scrofa

Ligands in cell-cell communication lists:
- AMH (Anti-Muellerian hormone): listed by ConnectomeDB2025; inferred from the human pair; PMID 34155118